16bestgem Heterosigma akashiwo: tRNA charging
Organism: Heterosigma akashiwo
21 reactions and 107 genes.

1. ALANINE--TRNA-LIGASE-RXN
   a tRNAAla + L-alanine + ATP → an L-alanyl-[tRNAAla] + diphosphate + AMP  (cytosol)
   Genes: (H_akashiwo_Contig450_16_1 and H_akashiwo_Contig505_5_1) or (H_akashiwo_Contig270_5_1) or (H_akashiwo_Contig1584_3_1) or (H_akashiwo_Contig63_42_1 and H_akashiwo_Contig170_21_1 and H_akashiwo_Contig63_41_1) or (H_akashiwo_Contig450_16_1 and H_akashiwo_Contig58_14_1 and H_akashiwo_Contig505_5_1 and H_akashiwo_Contig9_84_1) or (H_akashiwo_Contig1822_5_1) or (H_akashiwo_Contig586_11_1) or (H_akashiwo_Contig58_14_1 and H_akashiwo_Contig9_84_1) or (H_akashiwo_Contig63_35_1)

2. ARGININE--TRNA-LIGASE-RXN
   a tRNAArg + L-arginine + ATP → an L-arginyl-[tRNAArg] + diphosphate + AMP  (cytosol)
   Genes: (H_akashiwo_Contig20_35_2) or (H_akashiwo_Contig20_4_1) or (H_akashiwo_Contig136_30_1) or (H_akashiwo_Contig9_27_1)

3. ASPARAGINE--TRNA-LIGASE-RXN
   tRNAAsn + L-asparagine + ATP → an L-asparaginyl-[tRNAAsn] + diphosphate + AMP  (cytosol)
   Genes: (H_akashiwo_Contig270_5_1) or (H_akashiwo_Contig93_29_1) or (H_akashiwo_Contig270_5_1 and H_akashiwo_Contig93_29_1) or (H_akashiwo_Contig192_21_1) or (H_akashiwo_Contig58_14_1 and H_akashiwo_Contig9_84_1)

4. ASPARTATE--TRNA-LIGASE-RXN
   tRNAasp + L-aspartate + ATP → an L-aspartyl-[tRNAasp] + diphosphate + AMP  (cytosol)
   Genes: (H_akashiwo_Contig1158_9_1 and H_akashiwo_Contig3029_3_1) or (H_akashiwo_Contig98_39_1) or (H_akashiwo_Contig730_3_1) or (H_akashiwo_Contig804_5_1) or (H_akashiwo_Contig1454_4_1) or (H_akashiwo_Contig395_9_2) or (H_akashiwo_Contig2162_1_1)

5. CYSTEINE--TRNA-LIGASE-RXN
   a tRNACys + L-cysteine + ATP → an L-cysteinyl-[tRNACys] + diphosphate + AMP  (cytosol)
   Genes: (H_akashiwo_Contig971_1_1 and H_akashiwo_Contig655_9_1 and H_akashiwo_Contig904_3_1 and H_akashiwo_Contig3_215_1) or (H_akashiwo_Contig673_1_1 and H_akashiwo_Contig74_32_1) or (H_akashiwo_Contig37_10_1) or (H_akashiwo_Contig673_1_1 and H_akashiwo_Contig673_1_2 and H_akashiwo_Contig74_32_1)

6. Glutamate--tRNA ligase
   a tRNAglu + L-glutamate + ATP → an L-glutamyl-[tRNAGlu] + diphosphate + AMP  (cytosol)
   Genes: (H_akashiwo_Contig749_7_1) or (H_akashiwo_Contig673_1_1 and H_akashiwo_Contig74_32_1) or (H_akashiwo_Contig56_47_1) or (H_akashiwo_Contig802_14_1) or (H_akashiwo_Contig2147_5_1) or (H_akashiwo_Contig673_1_2) or (H_akashiwo_Contig673_1_1 and H_akashiwo_Contig673_1_2 and H_akashiwo_Contig74_32_1)

7. glutamine-tRNA ligase
   a tRNAGln + L-glutamine + ATP → an L-glutaminyl-[tRNAGln] + diphosphate + AMP  (cytosol)
   Genes: (H_akashiwo_Contig2564_4_1) or (H_akashiwo_Contig673_1_1 and H_akashiwo_Contig74_32_1) or (H_akashiwo_Contig56_47_1) or (H_akashiwo_Contig1251_8_2) or (H_akashiwo_Contig802_14_1) or (H_akashiwo_Contig43_47_1) or (H_akashiwo_Contig673_1_1 and H_akashiwo_Contig673_1_2 and H_akashiwo_Contig74_32_1) or (H_akashiwo_Contig673_1_2) or (H_akashiwo_Contig1251_9_1)

8. GLYCINE--TRNA-LIGASE-RXN
   a tRNAGly + glycine + ATP → a glycyl-[tRNAGly] + diphosphate + AMP  (cytosol)
   Genes: (H_akashiwo_Contig53_40_1) or (H_akashiwo_Contig1878_4_1 and H_akashiwo_Contig2001_3_1) or (H_akashiwo_Contig551_7_1) or (H_akashiwo_Contig1_205_1) or (H_akashiwo_Contig1_207_1)

9. HISTIDINE--TRNA-LIGASE-RXN
   a tRNAHis + L-histidine + ATP → an L-histidyl-[tRNAHis] + diphosphate + AMP  (cytosol)
   Genes: (H_akashiwo_Contig858_2_1) or (H_akashiwo_Contig648_7_1) or (H_akashiwo_Contig972_4_1)

10. ISOLEUCINE--TRNA-LIGASE-RXN
   a tRNAIle + L-isoleucine + ATP → an L-isoleucyl-[tRNAIle] + diphosphate + AMP  (cytosol)
   Genes: (H_akashiwo_Contig2732_4_1) or (H_akashiwo_Contig194_7_2) or (H_akashiwo_Contig1251_8_2) or (H_akashiwo_Contig1208_2_1)

11. L-leucine:tRNALeu ligase (AMP-forming)
   a tRNALeu + L-leucine + ATP → an L-leucyl-[tRNALeu] + diphosphate + AMP  (cytosol)
   Genes: (H_akashiwo_Contig1251_8_2) or (H_akashiwo_Contig557_9_4) or (H_akashiwo_Contig1992_3_4) or (H_akashiwo_Contig1992_3_4 and H_akashiwo_Contig557_9_4) or (H_akashiwo_Contig1251_9_1)

12. L-lysine-transfer RNA ligase
   L-lysine + a tRNALys + ATP → an L-lysyl-[tRNALys] + diphosphate + AMP  (cytosol)
   Genes: (H_akashiwo_Contig37_10_1) or (H_akashiwo_Contig45_10_1) or (H_akashiwo_Contig1796_8_1) or (H_akashiwo_Contig971_1_1 and H_akashiwo_Contig655_9_1 and H_akashiwo_Contig904_3_1 and H_akashiwo_Contig3_215_1)

13. L-methionine:tRNAMet ligase (AMP-forming)
   elongator tRNAMet + ATP + L-methionine → an L-methionyl-[elongator tRNAMet] + diphosphate + AMP  (cytosol)
   Genes: (H_akashiwo_Contig3578_3_1) or (H_akashiwo_Contig173_26_1) or (H_akashiwo_Contig1135_4_1) or (H_akashiwo_Contig233_8_1 and H_akashiwo_Contig339_12_1) or (H_akashiwo_Contig802_16_1 and H_akashiwo_Contig3578_5_1) or (H_akashiwo_Contig408_4_1) or (H_akashiwo_Contig469_9_1) or (H_akashiwo_Contig3578_4_1) or (H_akashiwo_Contig1135_4_1 and H_akashiwo_Contig3578_4_1)

14. L-phenylalanine:tRNAPhe ligase (AMP-forming)
   a tRNAPhe + L-phenylalanine + ATP → an L-phenylalanyl-[tRNAPhe] + diphosphate + AMP  (cytosol)
   Genes: (H_akashiwo_Contig917_1_3 and H_akashiwo_Contig917_2_1) or (H_akashiwo_Contig1848_8_1 and H_akashiwo_Contig1848_7_1 and H_akashiwo_Contig1906_7_3) or (H_akashiwo_Contig624_7_1 and H_akashiwo_Contig1010_7_1) or (H_akashiwo_Contig502_1_1) or (H_akashiwo_Contig3118_1_1) or (H_akashiwo_Contig1848_7_1) or (H_akashiwo_Contig917_1_3) or (H_akashiwo_Contig2105_1_1) or (H_akashiwo_Contig1848_8_1 and H_akashiwo_Contig1906_7_3) or (H_akashiwo_Contig917_2_1)

15. L-proline:tRNAPro ligase (AMP-forming)
   a tRNAPro + L-proline + ATP → an L-prolyl-[tRNAPro] + diphosphate + AMP  (cytosol)
   Genes: (H_akashiwo_Contig749_7_1) or (H_akashiwo_Contig408_4_1) or (H_akashiwo_Contig2147_5_1) or (H_akashiwo_Contig56_47_1) or (H_akashiwo_Contig9_85_1)

16. RXN-16165
   initiator tRNAMet + L-methionine + ATP → an L-methionyl-[initiator tRNAMet] + diphosphate + AMP  (cytosol)
   Genes: (H_akashiwo_Contig3578_3_1) or (H_akashiwo_Contig1135_4_1) or (H_akashiwo_Contig469_9_1) or (H_akashiwo_Contig408_4_1) or (H_akashiwo_Contig1135_4_1 and H_akashiwo_Contig3578_4_1) or (H_akashiwo_Contig3578_4_1) or (H_akashiwo_Contig173_26_1) or (H_akashiwo_Contig233_8_1 and H_akashiwo_Contig339_12_1) or (H_akashiwo_Contig802_16_1 and H_akashiwo_Contig3578_5_1)

17. L-serine:tRNASer ligase (AMP-forming)
   a tRNAser + L-serine + ATP → an L-seryl-[tRNAser] + diphosphate + AMP  (cytosol)
   Genes: (H_akashiwo_Contig893_4_1 and H_akashiwo_Contig740_3_1) or (H_akashiwo_Contig971_1_1 and H_akashiwo_Contig655_9_1 and H_akashiwo_Contig904_3_1 and H_akashiwo_Contig3_215_1) or (H_akashiwo_Contig1003_2_1) or (H_akashiwo_Contig56_47_1) or (H_akashiwo_Contig37_10_1)

18. L-threonine:tRNAThr ligase (AMP-forming)
   a tRNAThr + L-threonine + ATP → an L-threonyl-[tRNAThr] + diphosphate + AMP  (cytosol)
   Genes: (H_akashiwo_Contig282_13_1) or (H_akashiwo_Contig37_10_1) or (H_akashiwo_Contig529_14_1) or (H_akashiwo_Contig2332_6_1) or (H_akashiwo_Contig971_1_1 and H_akashiwo_Contig655_9_1 and H_akashiwo_Contig904_3_1 and H_akashiwo_Contig3_215_1) or (H_akashiwo_Contig610_14_2) or (H_akashiwo_Contig51_33_1) or (H_akashiwo_Contig55_4_1 and H_akashiwo_Contig529_14_1) or (H_akashiwo_Contig294_4_1)

19. L-tryptophan-tRNATrp ligase (AMP-forming)
   L-tryptophan + a tRNATrp + ATP → AMP + diphosphate + an L-tryptophanyl-[tRNATrp]  (cytosol)
   Genes: (H_akashiwo_Contig7_21_1) or (H_akashiwo_Contig348_15_1)

20. L-tyrosine:tRNATyr ligase (AMP-forming)
   a tRNATyr + L-tyrosine + ATP → an L-tyrosyl-[tRNATyr] + diphosphate + AMP  (cytosol)
   Genes: (H_akashiwo_Contig3949_1_1) or (H_akashiwo_Contig173_26_1) or (H_akashiwo_Contig25_27_1) or (H_akashiwo_Contig802_16_1 and H_akashiwo_Contig3578_5_1) or (H_akashiwo_Contig37_10_1) or (H_akashiwo_Contig971_1_1 and H_akashiwo_Contig655_9_1 and H_akashiwo_Contig904_3_1 and H_akashiwo_Contig3_215_1) or (H_akashiwo_Contig233_8_1 and H_akashiwo_Contig339_12_1) or (H_akashiwo_Contig382_3_1) or (H_akashiwo_Contig173_26_1 and H_akashiwo_Contig802_16_1 and H_akashiwo_Contig3578_5_1) or (H_akashiwo_Contig487_10_1) or (H_akashiwo_Contig233_8_1 and H_akashiwo_Contig339_12_1 and H_akashiwo_Contig487_10_1) or (H_akashiwo_Contig3578_3_1) or (H_akashiwo_Contig3578_4_1)

21. L-valine:tRNAVal ligase (AMP-forming)
   a tRNAVal + L-valine + ATP → an L-valyl-[tRNAVal] + diphosphate + AMP  (cytosol)
   Genes: (H_akashiwo_Contig2266_1_2) or (H_akashiwo_Contig450_16_1 and H_akashiwo_Contig505_5_1) or (H_akashiwo_Contig971_1_1 and H_akashiwo_Contig655_9_1 and H_akashiwo_Contig904_3_1 and H_akashiwo_Contig3_215_1) or (H_akashiwo_Contig2633_5_1) or (H_akashiwo_Contig1512_10_1 and H_akashiwo_Contig1512_9_1) or (H_akashiwo_Contig37_10_1) or (H_akashiwo_Contig1251_8_2) or (H_akashiwo_Contig2633_3_1 and H_akashiwo_Contig2266_1_2) or (H_akashiwo_Contig727_7_1) or (H_akashiwo_Contig450_16_1 and H_akashiwo_Contig58_14_1 and H_akashiwo_Contig505_5_1 and H_akashiwo_Contig9_84_1) or (H_akashiwo_Contig2633_4_1 and H_akashiwo_Contig2633_2_1 and H_akashiwo_Contig2633_5_1) or (H_akashiwo_Contig1512_10_1 and H_akashiwo_Contig2913_1_1 and H_akashiwo_Contig1512_9_1) or (H_akashiwo_Contig2633_2_1) or (H_akashiwo_Contig2913_1_1) or (H_akashiwo_Contig25_27_1) or (H_akashiwo_Contig886_5_1 and H_akashiwo_Contig556_12_1) or (H_akashiwo_Contig6_112_1) or (H_akashiwo_Contig1251_9_1)